Pathway: Flagellar assembly - Nitrospira tepida
KEGG pathway nti02040
Organism: Nitrospira tepida (Prokaryotes > Bacteria > Nitrospirota > Nitrospira)
Derived from the reference map by orthology, which does not show that the pathway is active here.
Class: Cellular Processes > Cell motility

Genes
  DNFV4_03464: Flagellar hook-basal body complex protein FliE [K02408]
  DNFV4_03463: Flagellar M-ring protein fliF [K02409]
  DNFV4_03462: flagellar motor switch protein FliG [K02410]
  DNFV4_03460: flagellum-specific ATP synthase FliI [K02412; EC 7.4.2.8]
  DNFV4_03443: Flagellar biosynthesis protein fliL [K02415]
  DNFV4_03442: Flagellar motor switch protein FliM [K02416]
  DNFV4_03441: flagellar motor switch protein FliN [K02417]
  DNFV4_03440: Flagellar biosynthesis protein fliO [K02418]
  DNFV4_03439: flagellar biosynthesis protein FliP [K02419]
  DNFV4_03438: flagellar biosynthesis protein FliQ [K02420]
  DNFV4_03437: Flagellar biosynthetic protein FliR [K02421]
  DNFV4_03435: flagellar biosynthesis protein FlhA [K02400]
  DNFV4_03436: Flagellar biosynthetic protein FlhB [K02401]
  DNFV4_03429: Flagellar basal body P-ring formation protein FlgA [K02386]
  DNFV4_03466: Flagellar basal body rod protein FlgB [K02387]
  DNFV4_03465: flagellar basal-body rod protein FlgC [K02388]
  DNFV4_03445: hypothetical protein [K02389]
  DNFV4_03444: Flagellar hook protein FlgE [K02390]
  DNFV4_03431: Flagellar basal-body rod protein FlgF [K02391]
  DNFV4_03430: flagellar basal-body rod protein FlgG [K02392]
  DNFV4_03428: Flagellar L-ring protein [K02393]
  DNFV4_03426: flagellar P-ring protein [K02394]
  DNFV4_03422: Flagellar hook-associated protein flgK [K02396]
  DNFV4_03421: Flagellar hook-associated protein flgL [K02397]
  DNFV4_03410: Flagellin [K02406]
  DNFV4_03408: Flagellar hook-associated protein 2 [K02407]
  DNFV4_03407: Flagellar secretion chaperone FliS [K02422]
  DNFV4_03403: Motility protein A [K02556]
  DNFV4_03402: Flagellar motor rotation protein MotB [K02557]
  DNFV4_03424: Negative regulator of flagellin synthesis [K02398]
  DNFV4_03423: putative FlgN family protein [K02399]
  DNFV4_00659: RNA polymerase sigma factor [K03086]
  DNFV4_01285: RNA polymerase, sigma 70 (sigma D) factor [K03086]
  DNFV4_01599: RNA polymerase sigma factor RpoS [K03086]
  DNFV4_01692: RNA polymerase, sigma-54 (Sigma N) factor [K03092]
  DNFV4_03432: RNA polymerase sigma factor FliA [K02405]
